Cell Envelope Biosynthesis in Chitinophaga rupis DSM 21039
Subsystem of EMBL GEMs Chitinophaga rupis DSM 21039, a genome-scale metabolic model of Chitinophaga rupis DSM 21039. It holds 115 reactions and 43 genes.
The model file names no subsystems; reactions are grouped by the subsystem or pathway that their identifiers have in BiGG, VMH, KEGG or MetaCyc, so a group may be only a fragment of its pathway.

- Acetoacetyl-ACP + H+ + NADPH <=> (3R)-3-Hydroxyacyl-[acyl-carrier protein] + NADP+ in the cytosol. 3-oxoacyl-[acyl-carrier-protein] reductase (n-C4:0) (EC 1.1.1.100), encoded by WP_089906305.1 or WP_089907168.1 or WP_089908646.1 or WP_089913974.1 or WP_089918700.1.
- (3R)-3-Hydroxyacyl-[acyl-carrier protein] => But-2-enoyl-[acyl-carrier protein] + H2O in the cytosol. 3-hydroxyacyl-[acyl-carrier-protein] dehydratase (n-C4:0) (EC 4.2.1.58), no gene assigned.
- But-2-enoyl-[acyl-carrier protein] + H+ + NADH => Butyryl-ACP (n-C4:0ACP) + NAD+ in the cytosol. Enoyl-[acyl-carrier-protein] reductase (NADH) (n-C4:0) (EC 2.3.1.-), encoded by WP_089906370.1 or WP_089917679.1.
- Butyryl-ACP (n-C4:0ACP) + H+ + Malonyl-[acyl-carrier protein] => 3-Oxohexanoyl-[acyl-carrier protein] + Acyl carrier protein + CO2 in the cytosol. 3-oxoacyl-[acyl-carrier-protein] synthase (n-C6:0) (EC 2.3.1.86), encoded by WP_089906565.1 or WP_089909372.1 or WP_089913954.1 or WP_089913971.1 or WP_089917592.1 or WP_089917792.1.
- 3-Oxohexanoyl-[acyl-carrier protein] + H+ + NADPH <=> (R)-3-Hydroxyhexanoyl-[acyl-carrier protein] + NADP+ in the cytosol. 3-oxoacyl-[acyl-carrier-protein] reductase (n-C6:0) (EC 2.3.1.86), encoded by WP_089906305.1 or WP_089907168.1 or WP_089908646.1 or WP_089913974.1 or WP_089918700.1.
- (R)-3-Hydroxyhexanoyl-[acyl-carrier protein] => H2O + Trans-Hex-2-enoyl-[acyl-carrier protein] in the cytosol. 3-hydroxyacyl-[acyl-carrier-protein] dehydratase (n-C6:0) (EC 4.2.1.59), no gene assigned.
- H+ + NADH + Trans-Hex-2-enoyl-[acyl-carrier protein] => Hexanoyl-ACP (n-C6:0ACP) + NAD+ in the cytosol. Enoyl-[acyl-carrier-protein] reductase (NADH) (n-C6:0) (EC 2.3.1.-), encoded by WP_089906370.1 or WP_089917679.1.
- H+ + Hexanoyl-ACP (n-C6:0ACP) + Malonyl-[acyl-carrier protein] => 3-Oxooctanoyl-[acyl-carrier protein] + Acyl carrier protein + CO2 in the cytosol. 3-oxoacyl-[acyl-carrier-protein] synthase (n-C8:0) (EC 2.3.1.86), encoded by WP_089906565.1 or WP_089909372.1 or WP_089913954.1 or WP_089913971.1 or WP_089917592.1 or WP_089917792.1.
- 3-Oxooctanoyl-[acyl-carrier protein] + H+ + NADPH <=> (R)-3-Hydroxyoctanoyl-[acyl-carrier protein] + NADP+ in the cytosol. 3-oxoacyl-[acyl-carrier-protein] reductase (n-C8:0) (EC 2.3.1.86), encoded by WP_089906305.1 or WP_089907168.1 or WP_089908646.1 or WP_089913974.1 or WP_089918700.1.
- (R)-3-Hydroxyoctanoyl-[acyl-carrier protein] => H2O + Trans-Oct-2-enoyl-[acyl-carrier protein] in the cytosol. 3-hydroxyacyl-[acyl-carrier-protein] dehydratase (n-C8:0) (EC 4.2.1.59), no gene assigned.
- H+ + NADH + Trans-Oct-2-enoyl-[acyl-carrier protein] => NAD+ + Octanoyl-ACP (n-C8:0ACP) in the cytosol. Enoyl-[acyl-carrier-protein] reductase (NADH) (n-C8:0) (EC 2.3.1.-), encoded by WP_089906370.1 or WP_089917679.1.
- H+ + Malonyl-[acyl-carrier protein] + Octanoyl-ACP (n-C8:0ACP) => 3-Oxodecanoyl-[acyl-carrier protein] + Acyl carrier protein + CO2 in the cytosol. 3-oxoacyl-[acyl-carrier-protein] synthase (n-C10:0) (EC 2.3.1.86), encoded by WP_089906565.1 or WP_089909372.1 or WP_089913954.1 or WP_089913971.1 or WP_089917592.1 or WP_089917792.1.
- 3-Oxodecanoyl-[acyl-carrier protein] + H+ + NADPH <=> (R)-3-Hydroxydecanoyl-[acyl-carrier protein] + NADP+ in the cytosol. 3-oxoacyl-[acyl-carrier-protein] reductase (n-C10:0) (EC 2.3.1.86), encoded by WP_089906305.1 or WP_089907168.1 or WP_089908646.1 or WP_089913974.1 or WP_089918700.1.
- (R)-3-Hydroxydecanoyl-[acyl-carrier protein] => H2O + Trans-Dec-2-enoyl-[acyl-carrier protein] in the cytosol. 3-hydroxyacyl-[acyl-carrier-protein] dehydratase (n-C10:0) (EC 4.2.1.59), no gene assigned.
- H+ + NADH + Trans-Dec-2-enoyl-[acyl-carrier protein] => Decanoyl-ACP (n-C10:0ACP) + NAD+ in the cytosol. Enoyl-[acyl-carrier-protein] reductase (NADH) (n-C10:0) (EC 2.3.1.-), encoded by WP_089906370.1 or WP_089917679.1.
- Decanoyl-ACP (n-C10:0ACP) + H+ + Malonyl-[acyl-carrier protein] => 3-Oxododecanoyl-[acyl-carrier protein] + Acyl carrier protein + CO2 in the cytosol. 3-oxoacyl-[acyl-carrier-protein] synthase (n-C12:0) (EC 2.3.1.86), encoded by WP_089906565.1 or WP_089909372.1 or WP_089913954.1 or WP_089913971.1 or WP_089917592.1 or WP_089917792.1.
- 3-Oxododecanoyl-[acyl-carrier protein] + H+ + NADPH <=> (R)-3-Hydroxydodecanoyl-[acyl-carrier protein] + NADP+ in the cytosol. 3-oxoacyl-[acyl-carrier-protein] reductase (n-C12:0) (EC 2.3.1.86), encoded by WP_089906305.1 or WP_089907168.1 or WP_089908646.1 or WP_089913974.1 or WP_089918700.1.
- (R)-3-Hydroxydodecanoyl-[acyl-carrier protein] => H2O + Trans-Dodec-2-enoyl-[acyl-carrier protein] in the cytosol. 3-hydroxyacyl-[acyl-carrier-protein] dehydratase (n-C12:0) (EC 4.2.1.59), no gene assigned.
- H+ + NADH + Trans-Dodec-2-enoyl-[acyl-carrier protein] => Dodecanoyl-ACP (n-C12:0ACP) + NAD+ in the cytosol. Enoyl-[acyl-carrier-protein] reductase (NADH) (n-C12:0) (EC 2.3.1.-), encoded by WP_089906370.1 or WP_089917679.1.
- Dodecanoyl-ACP (n-C12:0ACP) + H+ + Malonyl-[acyl-carrier protein] => 3-Oxotetradecanoyl-[acyl-carrier protein] + Acyl carrier protein + CO2 in the cytosol. 3-oxoacyl-[acyl-carrier-protein] synthase (n-C14:0) (EC 2.3.1.86), encoded by WP_089906565.1 or WP_089909372.1 or WP_089913954.1 or WP_089913971.1 or WP_089917592.1 or WP_089917792.1.
- 3-Oxotetradecanoyl-[acyl-carrier protein] + H+ + NADPH <=> (R)-3-Hydroxytetradecanoyl-[acyl-carrier protein] + NADP+ in the cytosol. 3-oxoacyl-[acyl-carrier-protein] reductase (n-C14:0) (EC 2.3.1.86), encoded by WP_089906305.1 or WP_089907168.1 or WP_089908646.1 or WP_089913974.1 or WP_089918700.1.
- (R)-3-Hydroxytetradecanoyl-[acyl-carrier protein] => H2O + Trans-Tetradec-2-enoyl-[acyl-carrier protein] in the cytosol. 3-hydroxyacyl-[acyl-carrier-protein] dehydratase (n-C14:0) (EC 4.2.1.59), no gene assigned.
- H+ + NADH + Trans-Tetradec-2-enoyl-[acyl-carrier protein] => Myristoyl-ACP (n-C14:0ACP) + NAD+ in the cytosol. Enoyl-[acyl-carrier-protein] reductase (NADH) (n-C14:0) (EC 2.3.1.-), encoded by WP_089906370.1 or WP_089917679.1.
- H+ + Malonyl-[acyl-carrier protein] + Myristoyl-ACP (n-C14:0ACP) => 3-Oxohexadecanoyl-[acyl-carrier protein] + Acyl carrier protein + CO2 in the cytosol. 3-oxoacyl-[acyl-carrier-protein] synthase (n-C16:0) (EC 2.3.1.86), encoded by WP_089906565.1 or WP_089909372.1 or WP_089913954.1 or WP_089913971.1 or WP_089917592.1 or WP_089917792.1.
- 3-Oxohexadecanoyl-[acyl-carrier protein] + H+ + NADPH <=> R-3-hydroxypalmitoyl-[acyl-carrier protein] + NADP+ in the cytosol. 3-oxoacyl-[acyl-carrier-protein] reductase (n-C16:0) (EC 2.3.1.86), encoded by WP_089906305.1 or WP_089907168.1 or WP_089908646.1 or WP_089913974.1 or WP_089918700.1.
- R-3-hydroxypalmitoyl-[acyl-carrier protein] => H2O + Trans-Hexadec-2-enoyl-[acyl-carrier protein] in the cytosol. 3-hydroxyacyl-[acyl-carrier-protein] dehydratase (n-C16:0) (EC 4.2.1.59), no gene assigned.
- H+ + NADH + Trans-Hexadec-2-enoyl-[acyl-carrier protein] => NAD+ + Palmitoyl-ACP (n-C16:0ACP) in the cytosol. Enoyl-[acyl-carrier-protein] reductase (NADH) (n-C16:0) (EC 1.3.1.9), encoded by WP_089906370.1 or WP_089917679.1.
- H+ + Malonyl-[acyl-carrier protein] + Palmitoyl-ACP (n-C16:0ACP) => 3-Oxooctadecanoyl-[acyl-carrier protein] + Acyl carrier protein + CO2 in the cytosol. 3-oxoacyl-[acyl-carrier-protein] synthase (n-C18:0) (EC 2.3.1.41), encoded by WP_089906565.1 or WP_089909372.1 or WP_089913954.1 or WP_089913971.1 or WP_089917592.1 or WP_089917792.1.
- 3-Oxooctadecanoyl-[acyl-carrier protein] + H+ + NADPH <=> (R)-3-Hydroxyoctadecanoyl-[acyl-carrier protein] + NADP+ in the cytosol. 3-oxoacyl-[acyl-carrier-protein] reductase (n-C18:0) (EC 1.1.1.100), encoded by WP_089906305.1 or WP_089907168.1 or WP_089908646.1 or WP_089913974.1 or WP_089918700.1.
- (R)-3-Hydroxyoctadecanoyl-[acyl-carrier protein] => H2O + Trans-octadec-2-enoyl-[acyl-carrier protein] in the cytosol. 3-hydroxyacyl-[acyl-carrier-protein] dehydratase (n-C18:0) (EC 4.2.1.61), no gene assigned.
- H+ + NADH + Trans-octadec-2-enoyl-[acyl-carrier protein] => NAD+ + Octadecanoyl-ACP (n-C18:0ACP) in the cytosol. Enoyl-[acyl-carrier-protein] reductase (NADH) (n-C18:0) (EC 1.3.1.9), encoded by WP_089906370.1 or WP_089917679.1.
- H+ + NADPH + Trans-octadec-2-enoyl-[acyl-carrier protein] => NADP+ + Octadecanoyl-ACP (n-C18:0ACP) in the cytosol. Enoyl-[acyl-carrier-protein] reductase (NADPH) (n-C18:0) (EC 1.3.1.10), encoded by WP_089917679.1.
- Acyl carrier protein + ATP + Tetradecenoate (n-C14:1) => AMP + Diphosphate + Cis-tetradec-7-enoyl-[acyl-carrier protein] (n-C14:1) in the cytosol. Acyl-[acyl-carrier-protein] synthetase  (n-C14:1) (EC 6.2.1.20), no gene assigned.
- H+ + Malonyl-[acyl-carrier protein] + Cis-tetradec-7-enoyl-[acyl-carrier protein] (n-C14:1) => 3-oxo-cis-palm-9-eoyl-[acyl-carrier protein] + Acyl carrier protein + CO2 in the cytosol. 3-oxoacyl-[acyl-carrier-protein] synthase (n-C16:1) (EC 2.3.1.41), encoded by WP_089906565.1 or WP_089909372.1 or WP_089913971.1 or WP_089917592.1 or WP_089917792.1.
- 3-oxo-cis-palm-9-eoyl-[acyl-carrier protein] + H+ + NADPH => (R)-3-hydroxy-cis-palm-9-eoyl-[acyl-carrier protein] + NADP+ in the cytosol. 3-oxoacyl-[acyl-carrier-protein] reductase (n-C16:1) (EC 1.1.1.100), encoded by WP_089906305.1 or WP_089907168.1 or WP_089908646.1 or WP_089913974.1 or WP_089918700.1.
- (R)-3-hydroxy-cis-palm-9-eoyl-[acyl-carrier protein] => H2O + Trans-3-cis-9-palmitoleoyl-[acyl-carrier protein] in the cytosol. 3-hydroxyacyl-[acyl-carrier-protein] dehydratase (n-C16:1) (EC 4.2.1.61), no gene assigned.
- H+ + NADH + Trans-3-cis-9-palmitoleoyl-[acyl-carrier protein] => Cis-hexadec-9-enoyl-[acyl-carrier protein] (n-C16:1) + NAD+ in the cytosol. Enoyl-[acyl-carrier-protein] reductase (NADH) (n-C16:1) (EC 1.3.1.9), encoded by WP_089906370.1 or WP_089917679.1.
- H+ + Cis-hexadec-9-enoyl-[acyl-carrier protein] (n-C16:1) + Malonyl-[acyl-carrier protein] => 3-oxo-cis-vacc-11-enoyl-[acyl-carrier protein] + Acyl carrier protein + CO2 in the cytosol. 3-oxoacyl-[acyl-carrier-protein] synthase (n-C18:1) (EC 2.3.1.179), encoded by WP_089906565.1 or WP_089909372.1 or WP_089913954.1 or WP_089913971.1 or WP_089917592.1 or WP_089917792.1.
- 3-oxo-cis-vacc-11-enoyl-[acyl-carrier protein] + H+ + NADPH => (R)-3-hydroxy-cis-vacc-11-enoyl-[acyl-carrier protein] + NADP+ in the cytosol. 3-oxoacyl-[acyl-carrier-protein] reductase (n-C18:1) (EC 1.1.1.100), encoded by WP_089906305.1 or WP_089907168.1 or WP_089908646.1 or WP_089913974.1 or WP_089918700.1.
- (R)-3-hydroxy-cis-vacc-11-enoyl-[acyl-carrier protein] => H2O + Trans-3-cis-11-vacceoyl-[acyl-carrier protein] in the cytosol. 3-hydroxyacyl-[acyl-carrier-protein] dehydratase (n-C18:1) (EC 4.2.1.61), no gene assigned.
- H+ + NADH + Trans-3-cis-11-vacceoyl-[acyl-carrier protein] => NAD+ + Cis-octadec-11-enoyl-[acyl-carrier protein] (n-C18:1) in the cytosol. Enoyl-[acyl-carrier-protein] reductase (NADH) (n-C18:1) (EC 1.3.1.9), encoded by WP_089906370.1 or WP_089917679.1.
- H+ + NADPH + Trans-3-cis-11-vacceoyl-[acyl-carrier protein] => NADP+ + Cis-octadec-11-enoyl-[acyl-carrier protein] (n-C18:1) in the cytosol. Enoyl-[acyl-carrier-protein] reductase (NADPH) (n-C18:1) (EC 1.3.1.10), encoded by WP_089917679.1.
- Acyl carrier protein + ATP + Octadecenoate (n-C18:1) => AMP + Cis-octadec-11-enoyl-[acyl-carrier protein] (n-C18:1) + Diphosphate in the cytosol. Acyl-[acyl-carrier-protein] synthetase  (n-C18:1), no gene assigned.
- Acyl carrier protein + ATP + Dodecanoate (n-C12:0) => AMP + Dodecanoyl-ACP (n-C12:0ACP) + Diphosphate in the cytosol. Acyl-[acyl-carrier-protein] synthetase  (n-C12:0) (EC 6.2.1.), no gene assigned.
- Acyl carrier protein + ATP + Decanoate (n-C10:0) => AMP + Decanoyl-ACP (n-C10:0ACP) + Diphosphate in the cytosol. Acyl-[acyl-carrier-protein] synthetase  (n-C10:0) (EC 6.2.1.20), no gene assigned.
- Decanoyl-ACP (n-C10:0ACP) + H2O => Acyl carrier protein + Decanoate (n-C10:0) + H+ in the cytosol. Fatty-acyl-ACP hydrolase (EC 3.1.2.21), encoded by WP_089906696.1.
- Acyl carrier protein + ATP + Octanoate (n-C8:0) => AMP + Octanoyl-ACP (n-C8:0ACP) + Diphosphate in the cytosol. Acyl-[acyl-carrier-protein] synthetase  (n-C8:0) (EC 6.2.1.), no gene assigned.
- H2O + Octanoyl-ACP (n-C8:0ACP) => Acyl carrier protein + H+ + Octanoate (n-C8:0) in the cytosol. Fatty-acyl-ACP hydrolase (EC 3.1.2.21), encoded by WP_089906696.1.
- H2O + Cis-hexadec-9-enoyl-[acyl-carrier protein] (n-C16:1) => Acyl carrier protein + H+ + Hexadecenoate (n-C16:1) in the cytosol. Fatty-acyl-ACP hydrolase (EC 3.1.2.14), encoded by WP_089906696.1.
- H+ + NADPH + Trans-3-cis-9-palmitoleoyl-[acyl-carrier protein] => Cis-hexadec-9-enoyl-[acyl-carrier protein] (n-C16:1) + NADP+ in the cytosol. Enoyl-[acyl-carrier-protein] reductase (NADPH) (n-C16:1) (EC 1.3.1.10), encoded by WP_089917679.1.
- H2O + Palmitoyl-ACP (n-C16:0ACP) => Acyl carrier protein + H+ + Hexadecanoate (n-C16:0) in the cytosol. Fatty-acyl-ACP hydrolase (EC 3.1.2.14), encoded by WP_089906696.1.
- H+ + NADPH + Trans-Hexadec-2-enoyl-[acyl-carrier protein] => NADP+ + Palmitoyl-ACP (n-C16:0ACP) in the cytosol. Enoyl-[acyl-carrier-protein] reductase (NADPH) (n-C16:0) (EC 1.3.1.10), encoded by WP_089917679.1.
- H2O + Myristoyl-ACP (n-C14:0ACP) => Acyl carrier protein + H+ + Tetradecanoate (n-C14:0) in the cytosol. Fatty-acyl-ACP hydrolase (EC 3.1.2.14), encoded by WP_089906696.1.
- H+ + NADPH + Trans-Tetradec-2-enoyl-[acyl-carrier protein] => Myristoyl-ACP (n-C14:0ACP) + NADP+ in the cytosol. Enoyl-[acyl-carrier-protein] reductase (NADPH) (n-C14:0) (EC 2.3.1.86), encoded by WP_089917679.1.
- H+ + NADPH + Trans-Dodec-2-enoyl-[acyl-carrier protein] => Dodecanoyl-ACP (n-C12:0ACP) + NADP+ in the cytosol. Enoyl-[acyl-carrier-protein] reductase (NADPH) (n-C12:0) (EC 2.3.1.86), encoded by WP_089917679.1.
- H+ + NADPH + Trans-Dec-2-enoyl-[acyl-carrier protein] => Decanoyl-ACP (n-C10:0ACP) + NADP+ in the cytosol. Enoyl-[acyl-carrier-protein] reductase (NADPH) (n-C10:0) (EC 2.3.1.86), encoded by WP_089917679.1.
- Trans-Dec-2-enoyl-[acyl-carrier protein] <=> Cis-dec-3-enoyl-[acyl-carrier protein] (n-C10:1) in the cytosol. Trans-2-decenoyl-ACP isomerase, no gene assigned.
- Cis-dec-3-enoyl-[acyl-carrier protein] (n-C10:1) + H+ + Malonyl-[acyl-carrier protein] => 3-oxo-cis-dodec-5-enoyl-[acyl-carrier protein] + Acyl carrier protein + CO2 in the cytosol. 3-oxoacyl-[acyl-carrier-protein] synthase (n-C12:1) (EC 2.3.1.41), encoded by WP_089906565.1 or WP_089909372.1 or WP_089913971.1 or WP_089917592.1 or WP_089917792.1.
- 3-oxo-cis-dodec-5-enoyl-[acyl-carrier protein] + H+ + NADPH => (R)-3-hydroxy-cis-dodec-5-enoyl-[acyl-carrier protein] + NADP+ in the cytosol. 3-oxoacyl-[acyl-carrier-protein] reductase (n-C12:1) (EC 1.1.1.100), encoded by WP_089906305.1 or WP_089907168.1 or WP_089908646.1 or WP_089913974.1 or WP_089918700.1.
- (R)-3-hydroxy-cis-dodec-5-enoyl-[acyl-carrier protein] => H2O + Trans-3-cis-5-dodecenoyl-[acyl-carrier protein] in the cytosol. 3-hydroxyacyl-[acyl-carrier-protein] dehydratase (n-C12:1) (EC 4.2.1.61), no gene assigned.
- H+ + NADH + Trans-3-cis-5-dodecenoyl-[acyl-carrier protein] => Cis-dodec-5-enoyl-[acyl-carrier protein] (n-C12:1) + NAD+ in the cytosol. Enoyl-[acyl-carrier-protein] reductase (NADH) (n-C12:1) (EC 1.3.1.9), encoded by WP_089906370.1 or WP_089917679.1.
- Cis-dodec-5-enoyl-[acyl-carrier protein] (n-C12:1) + H+ + Malonyl-[acyl-carrier protein] => 3-oxo-cis-myristol-7-eoyl-[acyl-carrier protein] + Acyl carrier protein + CO2 in the cytosol. 3-oxoacyl-[acyl-carrier-protein] synthase (n-C14:1) (EC 2.3.1.41), encoded by WP_089906565.1 or WP_089909372.1 or WP_089913971.1 or WP_089917592.1 or WP_089917792.1.
- 3-oxo-cis-myristol-7-eoyl-[acyl-carrier protein] + H+ + NADPH => (R)-3-hydroxy-cis-myristol-7-eoyl-[acyl-carrier protein] + NADP+ in the cytosol. 3-oxoacyl-[acyl-carrier-protein] reductase (n-C14:1) (EC 1.1.1.100), encoded by WP_089906305.1 or WP_089907168.1 or WP_089908646.1 or WP_089913974.1 or WP_089918700.1.
- (R)-3-hydroxy-cis-myristol-7-eoyl-[acyl-carrier protein] => H2O + Trans-3-cis-7-myristoleoyl-[acyl-carrier protein] in the cytosol. 3-hydroxyacyl-[acyl-carrier-protein] dehydratase (n-C14:1) (EC 4.2.1.61), no gene assigned.
- H+ + NADH + Trans-3-cis-7-myristoleoyl-[acyl-carrier protein] => NAD+ + Cis-tetradec-7-enoyl-[acyl-carrier protein] (n-C14:1) in the cytosol. Enoyl-[acyl-carrier-protein] reductase (NADH) (n-C14:1) (EC 1.3.1.9), encoded by WP_089906370.1 or WP_089917679.1.
- H+ + NADPH + Trans-3-cis-7-myristoleoyl-[acyl-carrier protein] => NADP+ + Cis-tetradec-7-enoyl-[acyl-carrier protein] (n-C14:1) in the cytosol. Enoyl-[acyl-carrier-protein] reductase (NADPH) (n-C14:1) (EC 1.3.1.10), encoded by WP_089917679.1.
- H+ + NADPH + Trans-3-cis-5-dodecenoyl-[acyl-carrier protein] => Cis-dodec-5-enoyl-[acyl-carrier protein] (n-C12:1) + NADP+ in the cytosol. Enoyl-[acyl-carrier-protein] reductase (NADPH) (n-C12:1) (EC 1.3.1.10), encoded by WP_089917679.1.
- H+ + NADPH + Trans-Oct-2-enoyl-[acyl-carrier protein] => NADP+ + Octanoyl-ACP (n-C8:0ACP) in the cytosol. Enoyl-[acyl-carrier-protein] reductase (NADPH) (n-C8:0) (EC 2.3.1.86), encoded by WP_089917679.1.
- H+ + NADPH + Trans-Hex-2-enoyl-[acyl-carrier protein] => Hexanoyl-ACP (n-C6:0ACP) + NADP+ in the cytosol. Enoyl-[acyl-carrier-protein] reductase (NADPH) (n-C6:0) (EC 2.3.1.86), encoded by WP_089917679.1.
- But-2-enoyl-[acyl-carrier protein] + H+ + NADPH => Butyryl-ACP (n-C4:0ACP) + NADP+ in the cytosol. Enoyl-[acyl-carrier-protein] reductase (NADPH) (n-C4:0) (EC 2.3.1.86), encoded by WP_089917679.1.
- 2 D-Alanine + ATP <=> ADP + D-Alanyl-D-alanine + H+ + Phosphate in the cytosol. D-alanine-D-alanine ligase (reversible) (EC 6.3.2.4), encoded by WP_089912174.1.
- D-Alanyl-D-alanine + ATP + UDP-N-acetylmuramoyl-L-alanyl-D-gamma-glutamyl-meso-2,6-diaminopimelate => ADP + H+ + Phosphate + UDP-N-acetylmuramoyl-L-alanyl-D-glutamyl-meso-2,6-diaminopimeloyl-D-alanyl-D-alanine in the cytosol. UDP-N-acetylmuramoyl-L-alanyl-D-glutamyl-meso-2,6-diaminopimeloyl-D-alanyl-D-alanine synthetase (EC 6.3.2.10), encoded by WP_089906496.1.
- Undecaprenyl phosphate + UDP-N-acetylmuramoyl-L-alanyl-D-glutamyl-meso-2,6-diaminopimeloyl-D-alanyl-D-alanine => Undecaprenyl-diphospho-N-acetylmuramoyl-L-alanyl-D-glutamyl-meso-2,6-diaminopimeloyl-D-alanyl-D-alanine + UMP in the cytosol. Phospho-N-acetylmuramoyl-pentapeptide-transferase (meso-2,6-diaminopimelate) (EC 2.7.8.13), encoded by WP_089921410.1.
- UDP-N-acetyl-D-glucosamine + Undecaprenyl-diphospho-N-acetylmuramoyl-L-alanyl-D-glutamyl-meso-2,6-diaminopimeloyl-D-alanyl-D-alanine => H+ + Undecaprenyl-diphospho-N-acetylmuramoyl-(N-acetylglucosamine)-L-ala-D-glu-meso-2,6-diaminopimeloyl-D-ala-D-ala + UDP in the cytosol. UDP-N-acetylglucosamine-N-acetylmuramyl-(pentapeptide)pyrophosphoryl-undecaprenol N-acetylglucosamine transferase (EC 2.4.1.227), encoded by WP_089921407.1.
- Ethanolamine => Acetaldehyde + Ammonium in the cytosol. Ethanolamine ammonia-lyase (EC 4.3.1.7), encoded by WP_089915867.1 and WP_089915870.1.
- H2O + Palmitoyl-CoA (n-C16:0CoA) => CoA + H+ + Hexadecanoate (n-C16:0) in the cytosol. Fatty-acid-CoA thioesterase (hexadecanoate) (EC 3.1.2.22), encoded by WP_089917170.1.
- H2O + Octadecenoyl-CoA (n-C18:1CoA) => CoA + H+ + Octadecenoate (n-C18:1) in the cytosol. Fatty-acid-CoA thioesterase (octadecenoate), no gene assigned.
- ATP [cytosol] + CoA [cytosol] + Dodecanoate (n-C12:0) [periplasm] + H+ [periplasm] => AMP [cytosol] + Dodecanoyl-CoA (n-C12:0CoA) [cytosol] + H+ [cytosol] + Diphosphate [cytosol]. Fatty-acid-CoA ligase (dodecanoate transport via vectoral Co-A coupling), no gene assigned.
- ATP [cytosol] + CoA [cytosol] + H+ [periplasm] + Tetradecanoate (n-C14:0) [periplasm] => AMP [cytosol] + H+ [cytosol] + Diphosphate [cytosol] + Tetradecanoyl-CoA (n-C14:0CoA) [cytosol]. Fatty-acid-CoA ligase (tetradecanoate transport via vectoral Co-A coupling), no gene assigned.
- H2O + Tetradecanoyl-CoA (n-C14:0CoA) => CoA + H+ + Tetradecanoate (n-C14:0) in the cytosol. Fatty-acid-CoA thioesterase (tetradecanoate) (EC 3.1.2.2), encoded by WP_089917170.1.
- ATP [cytosol] + CoA [cytosol] + H+ [periplasm] + Tetradecenoate (n-C14:1) [periplasm] => AMP [cytosol] + H+ [cytosol] + Diphosphate [cytosol] + Tetradecenoyl-CoA (n-C14:1CoA) [cytosol]. Fatty-acid-CoA ligase (tetradecenoate transport via vectoral Co-A coupling), no gene assigned.
- ATP [cytosol] + CoA [cytosol] + H+ [periplasm] + Hexadecenoate (n-C16:1) [periplasm] => AMP [cytosol] + H+ [cytosol] + Hexadecenoyl-CoA (n-C16:1CoA) [cytosol] + Diphosphate [cytosol]. Fatty-acid-CoA ligase (hexadecenoate transport via vectoral Co-A coupling), no gene assigned.
- H2O + Hexadecenoyl-CoA (n-C16:1CoA) => CoA + H+ + Hexadecenoate (n-C16:1) in the cytosol. Fatty-acid-CoA thioesterase (hexadecenoate), encoded by WP_089917170.1.
- ATP [cytosol] + CoA [cytosol] + H+ [periplasm] + Octadecanoate (n-C18:0) [periplasm] => AMP [cytosol] + H+ [cytosol] + Diphosphate [cytosol] + Stearoyl-CoA (n-C18:0CoA) [cytosol]. Fatty-acid-CoA ligase (octadecanoate transport via vectoral Co-A coupling), no gene assigned.
- H2O + Stearoyl-CoA (n-C18:0CoA) => CoA + H+ + Octadecanoate (n-C18:0) in the cytosol. Fatty-acid-CoA thioesterase (octadecanoate) (EC 3.1.2.2), no gene assigned.
- Acetyl-CoA + D-Glucosamine 1-phosphate => N-Acetyl-D-glucosamine 1-phosphate + CoA + H+ in the cytosol. Glucosamine-1-phosphate N-acetyltransferase (EC 2.3.1.157), encoded by WP_089906369.1.
- N-Acetyl-D-glucosamine 1-phosphate + H+ + UTP => Diphosphate + UDP-N-acetyl-D-glucosamine in the cytosol. UDP-N-acetylglucosamine diphosphorylase (EC 2.7.7.23), encoded by WP_089906369.1.
- Phosphoenolpyruvate + UDP-N-acetyl-D-glucosamine => Phosphate + UDP-N-acetyl-3-O-(1-carboxyvinyl)-D-glucosamine in the cytosol. UDP-N-acetylglucosamine 1-carboxyvinyltransferase (EC 2.5.1.7), encoded by WP_089907422.1.
- H+ + NADPH + UDP-N-acetyl-3-O-(1-carboxyvinyl)-D-glucosamine => NADP+ + UDP-N-acetylmuramate in the cytosol. UDP-N-acetylenolpyruvoylglucosamine reductase (EC 1.3.1.98), encoded by WP_089921082.1.
- L-Alanine + ATP + UDP-N-acetylmuramate => ADP + H+ + Phosphate + UDP-N-acetylmuramoyl-L-alanine in the cytosol. UDP-N-acetylmuramoyl-L-alanine synthetase (EC 6.3.2.8), encoded by WP_089912924.1 or WP_089921405.1.
- ATP + D-Glutamate + UDP-N-acetylmuramoyl-L-alanine => ADP + H+ + Phosphate + UDP-N-acetylmuramoyl-L-alanyl-D-glutamate in the cytosol. UDP-N-acetylmuramoyl-L-alanyl-D-glutamate synthetase (EC 6.3.2.9), encoded by WP_089921419.1.
- Meso-2,6-Diaminoheptanedioate + ATP + UDP-N-acetylmuramoyl-L-alanyl-D-glutamate => ADP + H+ + Phosphate + UDP-N-acetylmuramoyl-L-alanyl-D-gamma-glutamyl-meso-2,6-diaminopimelate in the cytosol. UDP-N-acetylmuramoyl-L-alanyl-D-glutamyl-meso-2,6-diaminopimelate synthetase (EC 6.3.2.13), encoded by WP_089921412.1.
- CTP + D-Glucose 1-phosphate + H+ <=> Diphosphate + CDP-glucose in the cytosol. Alpha-D-glucose cytidylyltransferase (EC 2.7.7.33), no gene assigned.
- CDP-glucose => H2O + CDP-4-dehydro-6-deoxy-D-glucose in the cytosol. CDP glucose 4 6 dehydratase (EC 4.2.1.45), no gene assigned.
- H+ + NADH + CDP-4-dehydro-6-deoxy-D-glucose => H2O + NAD+ + CDP-4-dehydro-3-6-dideoxy-D-glucose in the cytosol. CDP 4 dehydro 6 deoxyglucose reductase, no gene assigned.
- H+ + NADH + CDP-4-dehydro-3-6-dideoxy-D-glucose => NAD+ + CDP-abequose in the cytosol. CDP abequose synthase, no gene assigned.
- CDP-abequose + Undecaprenyl diphosphate galactose-rhamnose-mannose => CDP + H+ + Undecaprenyl diphosphate galactose-rhamnose-mannose-abequose in the cytosol. Abequosyl transferase, no gene assigned.
- Acetyl-CoA + Undecaprenyl diphosphate galactose-rhamnose-mannose-abequose => CoA + Undecaprenyl diphosphate galactose-rhamnose-mannose-abequose-acetyl in the cytosol. O-antigen Acetyl-Transferase, no gene assigned.
- DTTP + D-Glucose 1-phosphate + H+ => DTDPglucose + Diphosphate in the cytosol. Glucose-1-phosphate thymidylyltransferase (EC 2.7.7.24), encoded by WP_089906455.1.
- DTDPglucose => DTDP-4-dehydro-6-deoxy-D-glucose + H2O in the cytosol. DTDPglucose 4,6-dehydratase (EC 4.2.1.46), encoded by WP_089906160.1 or WP_089906403.1 or WP_089907652.1 or WP_089918203.1.
- DTDP-4-dehydro-6-deoxy-D-glucose => DTDP-4-dehydro-6-deoxy-L-mannose in the cytosol. DTDP-4-dehydrorhamnose 3,5-epimerase (EC 5.1.3.13), encoded by WP_089918200.1.
- DTDP-4-dehydro-6-deoxy-L-mannose + H+ + NADPH => DTDP-L-rhamnose + NADP+ in the cytosol. DTDP-4-dehydrorhamnose reductase (EC 1.1.1.133), encoded by WP_089918507.1.
- DTDP-L-rhamnose + Undecaprenyl diphosphate galactose => DTDP + H+ + Undecaprenyl diphosphate galactose-rhamnose in the cytosol. Rhamnosyl transferase, no gene assigned.
- GDP-D-mannose + Undecaprenyl diphosphate galactose-rhamnose => GDP + H+ + Undecaprenyl diphosphate galactose-rhamnose-mannose in the cytosol. Mannosyl transferase, no gene assigned.
- D-Glucose 1-phosphate + H+ + UTP => Diphosphate + UDPglucose in the cytosol. UTP-glucose-1-phosphate uridylyltransferase (irreversible) (EC 2.7.7.9), encoded by WP_089906369.1.
- H2O + 2 NAD+ + UDPglucose => 3 H+ + 2 NADH + UDP-D-glucuronate in the cytosol. UDPglucose 6-dehydrogenase (EC 1.1.1.22), encoded by WP_089912859.1.
- D-Fructose 6-phosphate + L-Glutamine => D-Glucosamine 6-phosphate + L-Glutamate in the cytosol. Glutamine-fructose-6-phosphate transaminase (EC 2.6.1.16), encoded by WP_089913541.1.
- D-Glucosamine 1-phosphate <=> D-Glucosamine 6-phosphate in the cytosol. Phosphoglucosamine mutase (EC 5.4.2.10), no gene assigned.
- D-Glutamate <=> L-Glutamate in the cytosol. Glutamate racemase (EC 5.1.1.3), encoded by WP_089921017.1.
- GDP + H+ + D-Mannose 1-phosphate => GDP-D-mannose + Phosphate in the cytosol. Mannose-1-phosphate guanylyltransferase (GDP) (EC 2.7.7.22), encoded by WP_089906964.1 or WP_089912866.1.
- H2O + 1D-myo-Inositol 1-phosphate => Myo-Inositol + Phosphate in the cytosol. Myo-inositol 1-phosphatase (EC 3.1.3.25), encoded by WP_089907453.1.
- H2O + Undecaprenyl diphosphate => H+ + Phosphate + Undecaprenyl phosphate in the cytosol. Undecaprenyl-diphosphatase, encoded by WP_089920290.1.
- 2 H+ + Undecaprenyl phosphate + UDPgalactose => UMP + Undecaprenyl diphosphate galactose in the cytosol. Undecaprenol-phosphate galactosephosphotransferase, no gene assigned.
- Undecaprenyl phosphate + Uridine 5''-diphospho-{beta}-4-deoxy-4-amino-L-arabinose => Undecaprenyl phosphate-4-amino-4-deoxy-L-arabinose + UDP in the cytosol. Undecaprenyl phosphate 4-amino-4-deoxy L-arabinose synthase, encoded by WP_089918586.1.
- H2O + Undecaprenyl diphosphate => H+ + Phosphate + Undecaprenyl phosphate in the extracellular space. Undecaprenyl-diphosphatase (periplasm), encoded by WP_089920290.1.

Genes: WP_089906305.1, WP_089907168.1, WP_089908646.1, WP_089913974.1, WP_089918700.1, WP_089906565.1, WP_089909372.1, WP_089913954.1, WP_089913971.1, WP_089917592.1, WP_089917792.1, WP_089912174.1, WP_089906370.1, WP_089917679.1, WP_089915867.1, WP_089915870.1, WP_089906696.1, WP_089917170.1, WP_089906369.1, WP_089906455.1, WP_089913541.1, WP_089921017.1, WP_089906964.1, WP_089912866.1, WP_089907453.1, WP_089921410.1, WP_089918200.1, WP_089918507.1, WP_089906160.1, WP_089906403.1, WP_089907652.1, WP_089918203.1, WP_089921412.1, WP_089907422.1, WP_089921407.1, WP_089921419.1, WP_089912924.1, WP_089921405.1, WP_089921082.1, WP_089920290.1, WP_089912859.1, WP_089906496.1, WP_089918586.1